ADP-L-glycero-beta-D-manno-heptose biosynthesis in Shewanella violacea DSS12

Class: Nucleotide-sugar biosynthesis. Proteins placed by automatic annotation (unreviewed entries).

Sub-pathway: ADP-L-glycero-beta-D-manno-heptose from D-glycero-beta-D-manno-heptose 7-phosphate
Step 1 of 4: D-glycero-beta-D-manno-heptose-7-phosphate kinase (EC 2.7.1.167); D-glycero-beta-D-manno-heptose 1-phosphate adenylyltransferase (EC 2.7.7.70). Genes: hldE (SVI_0110, D4ZDF9)
  D-glycero-beta-D-manno-heptose 7-phosphate + ATP = D-glycero-beta-D-manno-heptose 1,7-bisphosphate + ADP + H(+) [RHEA:27473]
  D-glycero-beta-D-manno-heptose 1-phosphate + ATP + H(+) = ADP-D-glycero-beta-D-manno-heptose + diphosphate [RHEA:27465]
Step 4 of 4: ADP-glyceromanno-heptose 6-epimerase (EC 5.1.3.20). Genes: rfaD (SVI_0108, D4ZDF7)
  ADP-D-glycero-beta-D-manno-heptose = ADP-L-glycero-beta-D-manno-heptose [RHEA:17577]
